# Fatty acid biosynthesis - Peribacillus sedimenti
KEGG pathway pesi00061
Organism: Peribacillus sedimenti (Prokaryotes > Bacteria > Bacilli > Peribacillus)
Projected from a reference pathway through KEGG orthologs, so not all of it need apply to this organism.
Only part of this genome's gene assignments is listed here.
Class: Metabolism > Lipid metabolism

## Fatty acid biosynthesis, elongation (module M00083, complete in this genome)
(1) Acetyl-[acyl-carrier protein] + Malonyl-[acyl-carrier protein] => Acetoacetyl-[acp]. Acetyl-[acyl-carrier protein] + Malonyl-[acyl-carrier protein] <=> Acetoacetyl-[acp] + CO2 + Acyl-carrier protein (R04355, EC 2.3.1.179). Catalysed by 3-oxoacyl-[acyl-carrier-protein] synthase II: fabF (V1500_05865).
(2) Acetoacetyl-[acp] <=> (3R)-3-Hydroxybutanoyl-[acyl-carrier protein]. Reaction R04533.
(3) (3R)-3-Hydroxybutanoyl-[acyl-carrier protein] <=> But-2-enoyl-[acyl-carrier protein]. Reaction R04428.
(4) But-2-enoyl-[acyl-carrier protein] <=> Butyryl-[acp]. Butyryl-[acp] + NAD+ <=> But-2-enoyl-[acyl-carrier protein] + NADH + H+ (R04429, EC 1.3.1.9). Catalysed by enoyl-[acyl-carrier protein] reductase I: fabI (V1500_06015). Alternatively: Butyryl-[acp] + NADP+ <=> But-2-enoyl-[acyl-carrier protein] + NADPH + H+ (R04430, EC 1.3.1.10, 1.3.1.104). Catalysed by enoyl-[acyl-carrier protein] reductase I: fabI; enoyl-[acyl-carrier protein] reductase III: fabL (V1500_04450).
(5) Butyryl-[acp] + Malonyl-[acyl-carrier protein] => 3-Oxohexanoyl-[acp]. Butyryl-[acp] + Malonyl-[acyl-carrier protein] <=> 3-Oxohexanoyl-[acp] + CO2 + Acyl-carrier protein (R04952, EC 2.3.1.179). Catalysed by 3-oxoacyl-[acyl-carrier-protein] synthase II: fabF.
(6) 3-Oxohexanoyl-[acp] <=> (3R)-3-Hydroxyhexanoyl-[acyl-carrier protein]. Reaction R04953.
(7) (3R)-3-Hydroxyhexanoyl-[acyl-carrier protein] <=> trans-Hex-2-enoyl-[acp]. Reaction R04954.
(8) trans-Hex-2-enoyl-[acp] <=> Hexanoyl-[acp]. Hexanoyl-[acp] + NAD+ <=> trans-Hex-2-enoyl-[acp] + NADH + H+ (R04955, EC 1.3.1.9). Catalysed by enoyl-[acyl-carrier protein] reductase I: fabI. Alternatively: Hexanoyl-[acp] + NADP+ <=> trans-Hex-2-enoyl-[acp] + NADPH + H+ (R04956, EC 1.3.1.10, 1.3.1.104). Catalysed by enoyl-[acyl-carrier protein] reductase I: fabI; enoyl-[acyl-carrier protein] reductase III: fabL.
(9) Hexanoyl-[acp] + Malonyl-[acyl-carrier protein] => 3-Oxooctanoyl-[acp]. Hexanoyl-[acp] + Malonyl-[acyl-carrier protein] <=> 3-Oxooctanoyl-[acp] + CO2 + Acyl-carrier protein (R04957, EC 2.3.1.179). Catalysed by 3-oxoacyl-[acyl-carrier-protein] synthase II: fabF.
(10) 3-Oxooctanoyl-[acp] <=> (3R)-3-Hydroxyoctanoyl-[acyl-carrier protein]. Reaction R04536.
(11) (3R)-3-Hydroxyoctanoyl-[acyl-carrier protein] <=> trans-Oct-2-enoyl-[acp]. Reaction R04537.
(12) trans-Oct-2-enoyl-[acp] <=> Octanoyl-[acp]. Octanoyl-[acp] + NAD+ <=> trans-Oct-2-enoyl-[acp] + NADH + H+ (R04958, EC 1.3.1.9). Catalysed by enoyl-[acyl-carrier protein] reductase I: fabI. Alternatively: Octanoyl-[acp] + NADP+ <=> trans-Oct-2-enoyl-[acp] + NADPH + H+ (R04959, EC 1.3.1.10, 1.3.1.104). Catalysed by enoyl-[acyl-carrier protein] reductase I: fabI; enoyl-[acyl-carrier protein] reductase III: fabL.
(13) Octanoyl-[acp] + Malonyl-[acyl-carrier protein] => 3-Oxodecanoyl-[acp]. Octanoyl-[acp] + Malonyl-[acyl-carrier protein] <=> 3-Oxodecanoyl-[acp] + CO2 + Acyl-carrier protein (R04960, EC 2.3.1.179). Catalysed by 3-oxoacyl-[acyl-carrier-protein] synthase II: fabF.
(14) 3-Oxodecanoyl-[acp] <=> (3R)-3-Hydroxydecanoyl-[acyl-carrier protein]. Reaction R04534.
(15) (3R)-3-Hydroxydecanoyl-[acyl-carrier protein] <=> trans-Dec-2-enoyl-[acp]. Reaction R04535.
(16) trans-Dec-2-enoyl-[acp] <=> Decanoyl-[acp]. Decanoyl-[acp] + NAD+ <=> trans-Dec-2-enoyl-[acp] + NADH + H+ (R04961, EC 1.3.1.9). Catalysed by enoyl-[acyl-carrier protein] reductase I: fabI. Alternatively: Decanoyl-[acp] + NADP+ <=> trans-Dec-2-enoyl-[acp] + NADPH + H+ (R04962, EC 1.3.1.10, 1.3.1.104). Catalysed by enoyl-[acyl-carrier protein] reductase I: fabI; enoyl-[acyl-carrier protein] reductase III: fabL.
(17) Decanoyl-[acp] + Malonyl-[acyl-carrier protein] => 3-Oxododecanoyl-[acp]. Decanoyl-[acp] + Malonyl-[acyl-carrier protein] <=> 3-Oxododecanoyl-[acp] + CO2 + Acyl-carrier protein (R04963, EC 2.3.1.179). Catalysed by 3-oxoacyl-[acyl-carrier-protein] synthase II: fabF.
(18) 3-Oxododecanoyl-[acp] <=> (3R)-3-Hydroxydodecanoyl-[acyl-carrier protein]. Reaction R04964.
(19) (3R)-3-Hydroxydodecanoyl-[acyl-carrier protein] <=> trans-Dodec-2-enoyl-[acp]. Reaction R04965.
(20) trans-Dodec-2-enoyl-[acp] <=> Dodecanoyl-[acyl-carrier protein]. Dodecanoyl-[acyl-carrier protein] + NAD+ <=> trans-Dodec-2-enoyl-[acp] + NADH + H+ (R04724, EC 1.3.1.9). Catalysed by enoyl-[acyl-carrier protein] reductase I: fabI. Alternatively: Dodecanoyl-[acyl-carrier protein] + NADP+ <=> trans-Dodec-2-enoyl-[acp] + NADPH + H+ (R04725, EC 1.3.1.10, 1.3.1.104). Catalysed by enoyl-[acyl-carrier protein] reductase I: fabI; enoyl-[acyl-carrier protein] reductase III: fabL.
(21) Dodecanoyl-[acyl-carrier protein] + Malonyl-[acyl-carrier protein] => 3-Oxotetradecanoyl-[acp]. Dodecanoyl-[acyl-carrier protein] + Malonyl-[acyl-carrier protein] <=> 3-Oxotetradecanoyl-[acp] + CO2 + Acyl-carrier protein (R04726, EC 2.3.1.179). Catalysed by 3-oxoacyl-[acyl-carrier-protein] synthase II: fabF.
(22) 3-Oxotetradecanoyl-[acp] <=> (3R)-3-Hydroxytetradecanoyl-[acyl-carrier protein]. Reaction R04566.
(23) (3R)-3-Hydroxytetradecanoyl-[acyl-carrier protein] <=> trans-Tetradec-2-enoyl-[acp]. Reaction R04568.
(24) trans-Tetradec-2-enoyl-[acp] <=> Tetradecanoyl-[acp]. Tetradecanoyl-[acp] + NAD+ <=> trans-Tetradec-2-enoyl-[acp] + NADH + H+ (R04966, EC 1.3.1.9). Catalysed by enoyl-[acyl-carrier protein] reductase I: fabI. Alternatively: Tetradecanoyl-[acp] + NADP+ <=> trans-Tetradec-2-enoyl-[acp] + NADPH + H+ (R04967, EC 1.3.1.10, 1.3.1.104). Catalysed by enoyl-[acyl-carrier protein] reductase I: fabI; enoyl-[acyl-carrier protein] reductase III: fabL.
(25) Tetradecanoyl-[acp] + Malonyl-[acyl-carrier protein] => 3-Oxohexadecanoyl-[acp]. Tetradecanoyl-[acp] + Malonyl-[acyl-carrier protein] <=> 3-Oxohexadecanoyl-[acp] + CO2 + Acyl-carrier protein (R04968, EC 2.3.1.179). Catalysed by 3-oxoacyl-[acyl-carrier-protein] synthase II: fabF.
(26) 3-Oxohexadecanoyl-[acp] <=> (3R)-3-Hydroxypalmitoyl-[acyl-carrier protein]. Reaction R04543.
(27) (3R)-3-Hydroxypalmitoyl-[acyl-carrier protein] <=> trans-Hexadec-2-enoyl-[acp]. Reaction R04544.
(28) trans-Hexadec-2-enoyl-[acp] <=> Hexadecanoyl-[acp]. Hexadecanoyl-[acp] + NAD+ <=> trans-Hexadec-2-enoyl-[acp] + NADH + H+ (R04969, EC 1.3.1.9). Catalysed by enoyl-[acyl-carrier protein] reductase I: fabI. Alternatively: Hexadecanoyl-[acp] + NADP+ <=> trans-Hexadec-2-enoyl-[acp] + NADPH + H+ (R04970, EC 1.3.1.10, 1.3.1.104). Catalysed by enoyl-[acyl-carrier protein] reductase I: fabI; enoyl-[acyl-carrier protein] reductase III: fabL.

## Further reactions
* Acetyl-CoA <=> Malonyl-CoA. ATP + Acetyl-CoA + HCO3- <=> ADP + Orthophosphate + Malonyl-CoA (R00742, EC 6.4.1.2). Catalysed by acetyl-CoA carboxylase carboxyl transferase subunit beta: accD (V1500_20375); acetyl-CoA carboxylase biotin carboxyl carrier protein: accB (V1500_18745).
* Hexadecanoic acid => Palmitoyl-CoA. ATP + Hexadecanoic acid + CoA <=> AMP + Palmitoyl-CoA + Diphosphate (R01280, EC 6.2.1.3). Catalysed by long-chain-fatty-acid---CoA ligase: V1500_10655, V1500_20150.
* Acyl-[acyl-carrier protein] + Malonyl-[acyl-carrier protein] => 3-Oxoacyl-[acyl-carrier protein]. Acyl-[acyl-carrier protein] + Malonyl-[acyl-carrier protein] <=> 3-Oxoacyl-[acyl-carrier protein] + CO2 + Acyl-carrier protein (R02768, EC 2.3.1.179). Catalysed by 3-oxoacyl-[acyl-carrier-protein] synthase II: fabF.
* trans-2,3-Dehydroacyl-[acyl-carrier protein] <=> Acyl-[acyl-carrier protein]. Acyl-[acyl-carrier protein] + NAD+ <=> trans-2,3-Dehydroacyl-[acyl-carrier protein] + NADH + H+ (R01403, EC 1.3.1.9). Catalysed by enoyl-[acyl-carrier protein] reductase I: fabI.
* trans-2,3-Dehydroacyl-[acyl-carrier protein] <=> Acyl-[acyl-carrier protein]. Acyl-[acyl-carrier protein] + NADP+ <=> trans-2,3-Dehydroacyl-[acyl-carrier protein] + NADPH + H+ (R01404, EC 1.3.1.10, 1.3.1.104). Catalysed by enoyl-[acyl-carrier protein] reductase I: fabI; enoyl-[acyl-carrier protein] reductase III: fabL.
* Hexadecanoyl-[acp] + Malonyl-[acyl-carrier protein] => 3-Oxostearoyl-[acp]. Hexadecanoyl-[acp] + Malonyl-[acyl-carrier protein] <=> 3-Oxostearoyl-[acp] + Acyl-carrier protein + CO2 (R07762, EC 2.3.1.179). Catalysed by 3-oxoacyl-[acyl-carrier-protein] synthase II: fabF.
* (2E)-Octadecenoyl-[acp] <=> Octadecanoyl-[acyl-carrier protein]. (2E)-Octadecenoyl-[acp] + NADH + H+ <=> Octadecanoyl-[acyl-carrier protein] + NAD+ (R07765, EC 1.3.1.9). Catalysed by enoyl-[acyl-carrier protein] reductase I: fabI.
* Octadecanoyl-[acyl-carrier protein] => Oleoyl-[acyl-carrier protein]. Octadecanoyl-[acyl-carrier protein] + 2 Reduced ferredoxin + Oxygen + 2 H+ <=> Oleoyl-[acyl-carrier protein] + 2 Oxidized ferredoxin + 2 H2O (R03370, EC 1.14.19.2). Catalysed by acyl-[acyl-carrier protein] desaturase: V1500_15410.
* Hexadecanoyl-[acp] => Hexadecenoyl-[acyl-carrier protein]. Hexadecanoyl-[acp] + 2 Reduced ferredoxin + Oxygen + 2 H+ <=> Hexadecenoyl-[acyl-carrier protein] + 2 Oxidized ferredoxin + 2 H2O (R08161, EC 1.14.19.2). Catalysed by acyl-[acyl-carrier protein] desaturase: V1500_15410.
* Long-chain fatty acid => Long-chain acyl-CoA. ATP + Long-chain fatty acid + CoA <=> AMP + Diphosphate + Long-chain acyl-CoA (R00390, EC 6.2.1.3). Catalysed by long-chain-fatty-acid---CoA ligase: V1500_10655, V1500_20150.

## Modules complete in this genome
* beta-Oxidation, acyl-CoA synthesis (M00086)
* Fatty acid biosynthesis, elongation (M00083)
